# Pinene, camphor and geraniol degradation - Bradyrhizobium canariense
KEGG pathway bcan00907
Organism: Bradyrhizobium canariense (Prokaryotes > Bacteria > Alphaproteobacteria > Bradyrhizobium)
The steps and any description are KEGG's general ones. This genome's genes are matched to them by orthology.
Class: Metabolism > Metabolism of terpenoids and polyketides

Reactions
Geranoyl-CoA => 3-(4-Methylpent-3-en-1-yl)pent-2-enedioyl-CoA. ATP + Geranoyl-CoA + HCO3- <=> ADP + Orthophosphate + 3-(4-Methylpent-3-en-1-yl)pent-2-enedioyl-CoA (R03494, EC 6.4.1.5). Catalysed by geranyl-CoA carboxylase alpha subunit: BcanWSM471_35890; geranyl-CoA carboxylase beta subunit: BcanWSM471_35895.
3-Hydroxy-3-(4-methylpent-3-en-1-yl)glutaryl-CoA => 7-Methyl-3-oxo-6-octenoyl-CoA. 3-Hydroxy-3-(4-methylpent-3-en-1-yl)glutaryl-CoA <=> 7-Methyl-3-oxo-6-octenoyl-CoA + Acetate (R08090, EC 4.1.3.4). Catalysed by hydroxymethylglutaryl-CoA lyase: BcanWSM471_00900, BcanWSM471_19840.
7-Methyl-3-oxo-6-octenoyl-CoA => 5-Methylhex-4-enoyl-CoA. 7-Methyl-3-oxo-6-octenoyl-CoA + CoA <=> 5-Methylhex-4-enoyl-CoA + Acetyl-CoA (R08091, EC 2.3.1.16). Catalysed by acetyl-CoA acyltransferase: BcanWSM471_05835, BcanWSM471_08270, BcanWSM471_32425, BcanWSM471_33900.
(2E)-5-Methylhexa-2,4-dienoyl-CoA => 3-Hydroxy-5-methylhex-4-enoyl-CoA. (2E)-5-Methylhexa-2,4-dienoyl-CoA + H2O <=> 3-Hydroxy-5-methylhex-4-enoyl-CoA (R08093, EC 4.2.1.17). Catalysed by enoyl-CoA hydratase: BcanWSM471_14450; 3-hydroxyacyl-CoA dehydrogenase / enoyl-CoA hydratase / 3-hydroxybutyryl-CoA epimerase: BcanWSM471_04980, BcanWSM471_11190.
3-Hydroxy-5-methylhex-4-enoyl-CoA => 5-Methyl-3-oxo-4-hexenoyl-CoA. 3-Hydroxy-5-methylhex-4-enoyl-CoA + NAD+ <=> 5-Methyl-3-oxo-4-hexenoyl-CoA + NADH + H+ (R08094, EC 1.1.1.35). Catalysed by 3-hydroxyacyl-CoA dehydrogenase / enoyl-CoA hydratase / 3-hydroxybutyryl-CoA epimerase: BcanWSM471_04980, BcanWSM471_11190.
5-Methyl-3-oxo-4-hexenoyl-CoA => 3-Methylcrotonyl-CoA. 5-Methyl-3-oxo-4-hexenoyl-CoA + CoA <=> 3-Methylcrotonyl-CoA + Acetyl-CoA (R08095, EC 2.3.1.16). Catalysed by acetyl-CoA acyltransferase: BcanWSM471_05835, BcanWSM471_08270, BcanWSM471_32425, BcanWSM471_33900.
cis-2-Methyl-5-isopropylhexa-2,5-dienoyl-CoA => 3-Hydroxy-2,6-dimethyl-5-methylene-heptanoyl-CoA. cis-2-Methyl-5-isopropylhexa-2,5-dienoyl-CoA + H2O <=> 3-Hydroxy-2,6-dimethyl-5-methylene-heptanoyl-CoA (R06411, EC 4.2.1.17). Catalysed by enoyl-CoA hydratase: BcanWSM471_14450; 3-hydroxyacyl-CoA dehydrogenase / enoyl-CoA hydratase / 3-hydroxybutyryl-CoA epimerase: BcanWSM471_04980, BcanWSM471_11190.
trans-2-Methyl-5-isopropylhexa-2,5-dienoyl-CoA => 3-Hydroxy-2,6-dimethyl-5-methylene-heptanoyl-CoA. trans-2-Methyl-5-isopropylhexa-2,5-dienoyl-CoA + H2O <=> 3-Hydroxy-2,6-dimethyl-5-methylene-heptanoyl-CoA (R06412, EC 4.2.1.17). Catalysed by enoyl-CoA hydratase: BcanWSM471_14450; 3-hydroxyacyl-CoA dehydrogenase / enoyl-CoA hydratase / 3-hydroxybutyryl-CoA epimerase: BcanWSM471_04980, BcanWSM471_11190.
Citronellyl-CoA => Geranoyl-CoA. Citronellyl-CoA + Acceptor <=> Geranoyl-CoA + Reduced acceptor (R08089, EC 1.3.99.-). Catalysed by citronellyl-CoA dehydrogenase: BcanWSM471_35915.
